L-arginine degradation via ADI pathway in Hirschia baltica ATCC 49814

Class: Amino-acid degradation. Proteins placed by automatic annotation (unreviewed entries).

Sub-pathway: carbamoyl phosphate from L-arginine
Step 2 of 2: ornithine carbamoyltransferase (EC 2.1.3.3). Genes: arcB (Hbal_0344, C6XMA3)
  carbamoyl phosphate + L-ornithine = L-citrulline + phosphate + H(+) [RHEA:19513]
